EMBL GEMs Cupriavidus gilardii CR3: Arginine and proline metabolism
Organism: Cupriavidus gilardii CR3
30 reactions and 34 genes.
The model file names no subsystems; reactions are grouped by the subsystem or pathway that their identifiers have in BiGG, VMH, KEGG or MetaCyc, so a group may be only a fragment of its pathway.

1. Acetylornithine deacetylase (ACODA), EC 3.5.1.16
   N2-Acetyl-L-ornithine + H2O → Acetate + Ornithine  (cytosol)
   Genes: WP_053821944.1 or WP_053822798.1

2. Ornithine carbamoyltransferase (OCBT), EC 2.1.3.3
   Carbamoyl phosphate + Ornithine ⇌ L-Citrulline + H+ + Phosphate  (cytosol)
   Genes: argF

3. Argininosuccinate synthase (ARGSS), EC 6.3.4.5
   L-Aspartate + ATP + L-Citrulline → AMP + N(omega)-(L-Arginino)succinate + H+ + Diphosphate  (cytosol)
   Genes: WP_053822456.1

4. Argininosuccinate lyase (ARGSL), EC 4.3.2.1
   N(omega)-(L-Arginino)succinate ⇌ L-Arginine + Fumarate  (cytosol)
   Genes: WP_053821155.1 or WP_053823458.1

5. Arginine decarboxylase (ARGDC), EC 4.1.1.19
   L-Arginine + H+ → Agmatine + CO2  (cytosol)
   Genes: FOB47_RS12760

6. Agmatinase (AGMT), EC 3.5.3.11
   Agmatine + H2O → Putrescine + Urea  (cytosol)
   Genes: WP_053821116.1

7. Putrescine Transaminase (PTRCTA), EC 2.6.1.82
   2-Oxoglutarate + Putrescine → 4-Aminobutanal + L-Glutamate  (cytosol)

8. Aminobutyraldehyde dehydrogenase (ABUTD), EC 1.2.1.3
   4-Aminobutanal + H2O + NAD+ → 4-Aminobutanoate + 2 H+ + NADH  (cytosol)
   Genes: WP_082371812.1

9. 4-aminobutyrate transaminase (ABTA), EC 2.6.1.19
   4-Aminobutanoate + 2-Oxoglutarate → L-Glutamate + Succinic semialdehyde  (cytosol)
   Genes: WP_053824544.1

10. N-acetylglutamate synthase (ACGS), EC 2.3.1.1
   Acetyl-CoA + L-Glutamate → N-Acetyl-L-glutamate + CoA + H+  (cytosol)
   Genes: WP_053822562.1 or WP_053823126.1

11. Acetylglutamate kinase (ACGK), EC 2.7.2.8
   N-Acetyl-L-glutamate + ATP → N-Acetyl-L-glutamyl 5-phosphate + ADP  (cytosol)
   Genes: argB

12. N-acetyl-g-glutamyl-phosphate reductase (AGPR), EC 1.2.1.38
   N-Acetyl-L-glutamate 5-semialdehyde + NADP+ + Phosphate ⇌ N-Acetyl-L-glutamyl 5-phosphate + H+ + NADPH  (cytosol)
   Genes: argC or WP_053823439.1

13. Acetylornithine transaminase (ACOTA), EC 2.6.1.11
   N2-Acetyl-L-ornithine + 2-Oxoglutarate ⇌ N-Acetyl-L-glutamate 5-semialdehyde + L-Glutamate  (cytosol)
   Genes: WP_053822433.1

14. N-acetylornithine deacetylase (NACODA)
   N-Acetyl-L-glutamate 5-semialdehyde + H2O → Acetate + L-Glutamate 5-semialdehyde  (cytosol)
   Genes: WP_053821944.1 or WP_053822798.1

15. L-glutamate 5-semialdehyde dehydratase (spontaneous) (G5SADs)
   L-Glutamate 5-semialdehyde → 1-Pyrroline-5-carboxylate + H+ + H2O  (cytosol)
   Genes: none (spontaneous)

16. 1-pyrroline-5-carboxylate dehydrogenase (P5CD), EC 1.5.1.12
   1-Pyrroline-5-carboxylate + 2 H2O + NAD+ → L-Glutamate + H+ + NADH  (cytosol)
   Genes: WP_053822836.1 or WP_053823891.1

17. Glutamate 5-kinase (GLU5K), EC 2.7.2.11
   ATP + L-Glutamate → ADP + L-Glutamate 5-phosphate  (cytosol)
   Genes: proB

18. Glutamate-5-semialdehyde dehydrogenase (G5SD), EC 1.2.1.41
   L-Glutamate 5-phosphate + H+ + NADPH → L-Glutamate 5-semialdehyde + NADP+ + Phosphate  (cytosol)
   Genes: WP_053822504.1

19. Pyrroline-5-carboxylate reductase (P5CR), EC 1.5.1.2
   1-Pyrroline-5-carboxylate + 2 H+ + NADPH → NADP+ + L-Proline  (cytosol)
   Genes: WP_053822479.1

20. Proline dehydrogenase (PROD2), EC 1.5.99.8
   FAD + L-Proline → 1-Pyrroline-5-carboxylate + FADH2 + H+  (cytosol)
   Genes: WP_053822836.1

21. Succinate-semialdehyde dehydrogenase (NAD) (SSALx), EC 1.2.1.24
   H2O + NAD+ + Succinic semialdehyde → 2 H+ + NADH + Succinate  (cytosol)
   Genes: WP_053822401.1 or gabD or WP_053824183.1

22. Succinate-semialdehyde dehydrogenase (NADP) (SSALy), EC 1.2.1.79
   H2O + NADP+ + Succinic semialdehyde → 2 H+ + NADPH + Succinate  (cytosol)
   Genes: WP_006578737.1 or FOB47_RS09025 or gabD or WP_053824183.1

23. L Arginine pyruvate transaminase (ARUH), EC 2.6.1.84
   L-Arginine + Pyruvate ⇌ L-Alanine + 2-Oxoarginine  (cytosol)
   Genes: FOB47_RS20150

24. Oxoarginine decarboxylase (OARGDC), EC 4.1.1.75
   H+ + 2-Oxoarginine → CO2 + 4-Guanidinobutanal  (cytosol)

25. 4 Guanidinobutanoate (GDBTALDH), EC 1.2.1.54
   H2O + NAD+ + 4-Guanidinobutanal → 2 H+ + NADH + 4 Guanidinobutanoate  (cytosol)
   Genes: WP_053823485.1

26. 4-Guanidinobutanoate amidinohydrolase (GUDBUTNAH), EC 3.5.3.7
   H2O + 4 Guanidinobutanoate → 4-Aminobutanoate + Urea  (cytosol)

27. Ornithine cyclodeaminase (ORNCD), EC 4.3.1.12
   Ornithine → Ammonium + L-Proline  (cytosol)
   Genes: WP_053822296.1 or FOB47_RS06830

28. Ornithine transaminase (ORNTA), EC 2.6.1.13
   2-Oxoglutarate + Ornithine → L-Glutamate + L-Glutamate 5-semialdehyde  (cytosol)
   Genes: WP_053822433.1

29. Aminopeptidase (pro-gly) (AMPTASEPG)
   H2O + L-Prolinylglycine → Glycine + L-Proline  (cytosol)
   Genes: WP_053821113.1 or WP_053821399.1

30. Carbamoyl-phosphate synthase (glutamine-hydrolysing) (CBPS), EC 6.3.5.5
   2 ATP + L-Glutamine + H2O + Bicarbonate → 2 ADP + Carbamoyl phosphate + L-Glutamate + 2 H+ + Phosphate  (cytosol)
   Genes: WP_053822099.1 or carA or (WP_053822099.1 and carA)